# Mismatch repair - Acidothermus cellulolyticus
KEGG pathway ace03430
Organism: Acidothermus cellulolyticus (Prokaryotes > Bacteria > Actinomycetota > Acidothermus)
The steps and any description are KEGG's general ones. This genome's genes are matched to them by orthology.
Class: Genetic Information Processing > Replication and repair

DNA mismatch repair (MMR) is a highly conserved biological pathway that plays a key role in maintaining genomic stability. MMR corrects DNA mismatches generated during DNA replication, thereby preventing mutations from becoming permanent in dividing cells. MMR also suppresses homologous recombination and was recently shown to play a role in DNA damage signaling. Defects in MMR are associated with genome-wide instability, predisposition to certain types of cancer including HNPCC, resistance to certain chemotherapeutic agents, and abnormalities in meiosis and sterility in mammalian systems. The Escherichia coli MMR pathway has been extensively studied and is well characterized. In E. coli, the mismatch-activated MutS-MutL-ATP complex licenses MutH to incise the nearest unmethylated GATC sequence. UvrD and an exonuclease generate a gap. This gap is filled by pol III and DNA ligase. The GATC sites are then methylated by Dam. Several human MMR proteins have been identified based on their homology to E. coli MMR proteins. These include human homologs of MutS and MutL. Although E. coli MutS and MutL proteins are homodimers, human MutS and MutL homologs are heterodimers. The role of hemimethylated dGATC sites as a signal for strand discrimination is not conserved from E. coli to human. Human MMR is presumed to be nick-directed in vivo, and is thought to discriminate daughter and template strands using a strand-specific nick.

## Genes
Acel_0734: DNA mismatch repair protein MutS domain protein [K03555]
Acel_0375: ATP-dependent DNA helicase PcrA [K03657; EC 5.6.2.4]
Acel_1771: ATP-dependent DNA helicase, Rep family [K03657; EC 5.6.2.4]
Acel_1775: UvrD/REP helicase [K03657; EC 5.6.2.4]
Acel_1875: Exodeoxyribonuclease VII large subunit [K03601; EC 3.1.11.6]
Acel_1876: exodeoxyribonuclease VII, small subunit [K03602; EC 3.1.11.6]
Acel_1620: single-strand binding protein [K03111]
Acel_2132: single-strand binding protein [K03111]
Acel_1054: DNA polymerase III, alpha subunit [K02337; EC 2.7.7.7]
Acel_0002: DNA polymerase III, beta subunit [K02338; EC 2.7.7.7]
Acel_2016: DNA polymerase III, subunits gamma and tau [K02343; EC 2.7.7.7]
Acel_0775: DNA polymerase III, delta subunit [K02340; EC 2.7.7.7]
Acel_1970: DNA polymerase III, delta prime subunit [K02341; EC 2.7.7.7]
Acel_0968: DNA polymerase III, epsilon subunit [K02342; EC 2.7.7.7]
Acel_0694: DNA ligase, NAD-dependent [K01972; EC 6.5.1.2]
